# Protein homeostasis > ubiquitin-proteasome system > membrane-associated protein degradation > ER-associated protein degradation (ERAD) > HRD1 E3 ubiquitin ligase complex > associated plant-specific component EBS7

Organism: Solanum lycopersicum
Source: MapMan bin assignment (PLAZA 5.0)

Genes assigned to this bin (1):
- LOC101260152 (uncharacterized LOC101260152)

Identifier: 19.2.4.2.1.5
Parent bin: Protein homeostasis > ubiquitin-proteasome system > membrane-associated protein degradation > ER-associated protein degradation (ERAD) > HRD1 E3 ubiquitin ligase complex
